Peptide metabolism in Flaviflexus massiliensis SIT4
Subsystem of AGORA2 Flaviflexus massiliensis SIT4, a genome-scale metabolic model of Flaviflexus massiliensis SIT4, version 2.01. It holds 18 reactions and 5 genes.

reaction | equation | compartment | EC | gene rule | PMID
Hydrolysis of L-alanyl-L-aspartate | L-alanyl-L-aspartate + H2O <-> L-alanine + L-aspartate | cytosol | 3.4.11.23 | (BN1241_RS10235 or BN1241_RS09285) or BN1241_RS10330 or (BN1241_RS01885 or BN1241_RS11545) | -
Hydrolysis of L-alanyl-L-glutamine | L-alanyl-L-glutamine + H2O <-> L-alanine + L-glutamine | cytosol | 3.4.11.23 | (BN1241_RS10235 or BN1241_RS09285) or BN1241_RS10330 or (BN1241_RS01885 or BN1241_RS11545) | -
Hydrolysis of L-alanyl-L-glutamate | L-alanyl-L-glutamate + H2O <-> L-alanine + L-glutamate | cytosol | 3.4.11.23 | (BN1241_RS10235 or BN1241_RS09285) or BN1241_RS10330 or (BN1241_RS01885 or BN1241_RS11545) | -
Hydrolysis of L-alanylglycine | L-alanylglycine + H2O <-> L-alanine + Glycine | cytosol | 3.4.11.23 | (BN1241_RS10235 or BN1241_RS09285) or BN1241_RS10330 or (BN1241_RS01885 or BN1241_RS11545) | -
Hydrolysis of L-alanyl-L-histidine | L-alanyl-L-histidine + H2O <-> L-alanine + L-histidine | cytosol | 3.4.11.23 | (BN1241_RS09285 or BN1241_RS10235) or BN1241_RS10330 or (BN1241_RS01885 or BN1241_RS11545) | -
Hydrolysis of L-alanyl-L-leucine | L-alanyl-L-leucine + H2O <-> L-alanine + L-leucine | cytosol | 3.4.11.23 | (BN1241_RS09285 or BN1241_RS10235) or BN1241_RS10330 or (BN1241_RS11545 or BN1241_RS01885) | -
Hydrolysis of L-alanyl-L-threonine | L-alanyl-L-threonine + H2O <-> L-alanine + L-threonine | cytosol | 3.4.11.23 | (BN1241_RS09285 or BN1241_RS10235) or BN1241_RS10330 or (BN1241_RS11545 or BN1241_RS01885) | -
Hydrolysis of L-methionyl-L-alanine | H2O + L-methionyl-L-alanine <-> L-alanine + L-methionine | cytosol | 3.4.11.23 | (BN1241_RS09285 or BN1241_RS10235) or BN1241_RS10330 or (BN1241_RS01885 or BN1241_RS11545) | -
Hydrolysis of Glycyl-L-methionine | Glycyl-L-methionine + H2O <-> Glycine + L-methionine | cytosol | 3.4.11.23 | (BN1241_RS09285 or BN1241_RS10235) or BN1241_RS10330 or (BN1241_RS01885 or BN1241_RS11545) | -
Hydrolysis of Glycyl-L-asparagine | Glycyl-L-asparagine + H2O <-> L-asparagine + Glycine | cytosol | 3.4.11.23 | (BN1241_RS09285 or BN1241_RS10235) or BN1241_RS10330 or (BN1241_RS01885 or BN1241_RS11545) | -
Hydrolysis of Glycyl-L-aspartate | Glycyl-L-aspartate + H2O <-> L-aspartate + Glycine | cytosol | 3.4.11.23 | (BN1241_RS10235 or BN1241_RS09285) or BN1241_RS10330 or (BN1241_RS11545 or BN1241_RS01885) | -
Hydrolysis of Glycyl-L-glutamine | Glycyl-L-glutamine + H2O <-> L-glutamine + Glycine | cytosol | 3.4.11.23 | (BN1241_RS10235 or BN1241_RS09285) or BN1241_RS10330 or (BN1241_RS01885 or BN1241_RS11545) | -
Hydrolysis of Glycyl-L-glutamate | Glycyl-L-glutamate + H2O <-> L-glutamate + Glycine | cytosol | 3.4.11.23 | (BN1241_RS09285 or BN1241_RS10235) or BN1241_RS10330 or (BN1241_RS11545 or BN1241_RS01885) | -
Hydrolysis of Glycylleucine | Glycylleucine + H2O <-> Glycine + L-leucine | cytosol | 3.4.11.2 | (BN1241_RS09285 or BN1241_RS10235) or BN1241_RS10330 or (BN1241_RS01885 or BN1241_RS11545) | -
Hydrolysis of Glycylphenylalanine | Glycylphenylalanine + H2O <-> Glycine + L-phenylalanine | cytosol | 3.4.11.2 | (BN1241_RS09285 or BN1241_RS10235) or BN1241_RS10330 or (BN1241_RS01885 or BN1241_RS11545) | -
Hydrolysis of Prolylglycine | Glycylproline + H2O <-> Glycine + L-proline | cytosol | 3.4.13.18 | (BN1241_RS10235 or BN1241_RS09285) or BN1241_RS10330 or (BN1241_RS01885 or BN1241_RS11545) | -
Hydrolysis of Glycyl-L-tyrosine | Glycyl-L-tyrosine + H2O <-> Glycine + L-tyrosine | cytosol | 3.4.11.23 | (BN1241_RS09285 or BN1241_RS10235) or BN1241_RS10330 or (BN1241_RS11545 or BN1241_RS01885) | -
Gly-Cys aminopeptidase | Gly-Cys + H2O -> L-cysteine + Glycine | cytosol | - | (BN1241_RS10235 or BN1241_RS09285) or BN1241_RS10330 or (BN1241_RS11545 or BN1241_RS01885) | -